# Histidine metabolism - Halorubrum salinarum
KEGG pathway hsai00340
Organism: Halorubrum salinarum (Prokaryotes > Archaea > Methanobacteriota > Halorubrum)
The steps and any description are KEGG's general ones. This genome's genes are matched to them by orthology.
Class: Metabolism > Amino acid metabolism

Histidine biosynthesis, PRPP => histidine (module M00026, complete in this genome)
(1) 5-Phospho-alpha-D-ribose 1-diphosphate <=> 1-(5-Phospho-D-ribosyl)-ATP. 1-(5-Phospho-D-ribosyl)-ATP + Diphosphate <=> ATP + 5-Phospho-alpha-D-ribose 1-diphosphate (R01071, EC 2.4.2.17). Catalysed by ATP phosphoribosyltransferase: HPS36_07455.
(2) 1-(5-Phospho-D-ribosyl)-ATP => Phosphoribosyl-AMP. 1-(5-Phospho-D-ribosyl)-ATP + H2O <=> Phosphoribosyl-AMP + Diphosphate (R04035, EC 3.6.1.31). Catalysed by phosphoribosyl-ATP pyrophosphohydrolase: hisE (HPS36_05380).
(3) Phosphoribosyl-AMP => 5-(5-Phospho-D-ribosylaminoformimino)-1-(5-phosphoribosyl)-imidazole-4-carboxamide. Phosphoribosyl-AMP + H2O <=> 5-(5-Phospho-D-ribosylaminoformimino)-1-(5-phosphoribosyl)-imidazole-4-carboxamide (R04037, EC 3.5.4.19). Catalysed by phosphoribosyl-AMP cyclohydrolase: hisI (HPS36_10170).
(4) 5-(5-Phospho-D-ribosylaminoformimino)-1-(5-phosphoribosyl)-imidazole-4-carboxamide <=> N-(5'-Phospho-D-1'-ribulosylformimino)-5-amino-1-(5''-phospho-D-ribosyl)-4-imidazolecarboxamide (R04640, EC 5.3.1.16). Catalysed by phosphoribosylformimino-5-aminoimidazole carboxamide ribotide isomerase: HPS36_07210.
(5) N-(5'-Phospho-D-1'-ribulosylformimino)-5-amino-1-(5''-phospho-D-ribosyl)-4-imidazolecarboxamide => D-erythro-1-(Imidazol-4-yl)glycerol 3-phosphate. N-(5'-Phospho-D-1'-ribulosylformimino)-5-amino-1-(5''-phospho-D-ribosyl)-4-imidazolecarboxamide + L-Glutamine <=> D-erythro-1-(Imidazol-4-yl)glycerol 3-phosphate + 1-(5'-Phosphoribosyl)-5-amino-4-imidazolecarboxamide + L-Glutamate (R04558, EC 4.3.2.10). Catalysed by imidazole glycerol-phosphate synthase subunit HisF: hisF (HPS36_03405); imidazole glycerol-phosphate synthase subunit HisH: hisH (HPS36_05320).
(6) D-erythro-1-(Imidazol-4-yl)glycerol 3-phosphate => 3-(Imidazol-4-yl)-2-oxopropyl phosphate. D-erythro-1-(Imidazol-4-yl)glycerol 3-phosphate <=> 3-(Imidazol-4-yl)-2-oxopropyl phosphate + H2O (R03457, EC 4.2.1.19). Catalysed by imidazoleglycerol-phosphate dehydratase: hisB (HPS36_07215).
(7) 3-(Imidazol-4-yl)-2-oxopropyl phosphate <=> L-Histidinol phosphate. L-Histidinol phosphate + 2-Oxoglutarate <=> 3-(Imidazol-4-yl)-2-oxopropyl phosphate + L-Glutamate (R03243, EC 2.6.1.9). Catalysed by histidinol-phosphate aminotransferase: HPS36_14435.
(8) L-Histidinol phosphate => L-Histidinol. L-Histidinol phosphate + H2O <=> L-Histidinol + Orthophosphate (R03013, EC 3.1.3.15). Catalysed by histidinol-phosphatase (PHP family): HPS36_13515.
(9) L-Histidinol => L-Histidinal. L-Histidinol + NAD+ <=> L-Histidinal + NADH + H+ (R03012, EC 1.1.1.23). Catalysed by histidinol dehydrogenase: hisD (HPS36_08085).
(10) L-Histidinal => L-Histidine. L-Histidinal + H2O + NAD+ <=> L-Histidine + NADH + H+ (R01163, EC 1.1.1.23). Catalysed by histidinol dehydrogenase: hisD.

Histidine degradation, histidine => N-formiminoglutamate => glutamate (module M00045, complete in this genome)
(1) L-Histidine => Urocanate. L-Histidine <=> Urocanate + Ammonia (R01168, EC 4.3.1.3). Catalysed by histidine ammonia-lyase: hutH (HPS36_15940).
(2) Urocanate => 4-Imidazolone-5-propanoate. 4-Imidazolone-5-propanoate <=> Urocanate + H2O (R02914, EC 4.2.1.49). Catalysed by urocanate hydratase: hutU (HPS36_15875), hutU (HPS36_15925).
(3) 4-Imidazolone-5-propanoate => N-Formimino-L-glutamate. 4-Imidazolone-5-propanoate + H2O <=> N-Formimino-L-glutamate (R02288, EC 3.5.2.7). Catalysed by imidazolonepropionase: HPS36_15935.
(4) N-Formimino-L-glutamate => N-Formyl-L-glutamate. Reaction R02286. No gene is listed for this step.
(5) N-Formyl-L-glutamate => L-Glutamate. Reaction R00525. No gene is listed for this step.
- Alternative to steps 4-5: N-Formimino-L-glutamate => L-Glutamate. N-Formimino-L-glutamate + H2O <=> L-Glutamate + Formamide (R02285, EC 3.5.3.8). Catalysed by formiminoglutamase: hutG (HPS36_15930).

Further reactions
- Imidazole-4-acetaldehyde => Imidazole-4-acetate. Imidazole-4-acetaldehyde + NAD+ + H2O <=> Imidazole-4-acetate + NADH + H+ (R04065, EC 1.2.1.3). Catalysed by aldehyde dehydrogenase (NAD+): HPS36_00925, HPS36_01000.

Modules complete in this genome
- Histidine biosynthesis, PRPP => histidine (M00026)
- Histidine degradation, histidine => N-formiminoglutamate => glutamate (M00045)
